A KEGG organism pathway
Organism: Constantimarinum furrinae (Prokaryotes > Bacteria > Bacteroidota > Constantimarinum)
Genes are placed on KEGG's reference pathway by orthology. The organism may not use every step.
Only part of this genome's gene assignments is listed here.

[Reactions]
  UDP-N-acetylmuramoyl-L-alanine => UDP-N-acetylmuramoyl-L-alanyl-D-glutamate. ATP + UDP-N-acetylmuramoyl-L-alanine + D-Glutamate <=> ADP + Orthophosphate + UDP-N-acetylmuramoyl-L-alanyl-D-glutamate (R02783, EC 6.3.2.9). Catalysed by UDP-N-acetylmuramoylalanine--D-glutamate ligase: ALE3EI_0348.
  UDP-N-acetylmuramoyl-L-alanyl-D-glutamate => UDP-N-acetylmuramoyl-L-alanyl-gamma-D-glutamyl-meso-2,6-diaminopimelate. ATP + UDP-N-acetylmuramoyl-L-alanyl-D-glutamate + meso-2,6-Diaminoheptanedioate <=> ADP + Orthophosphate + UDP-N-acetylmuramoyl-L-alanyl-gamma-D-glutamyl-meso-2,6-diaminopimelate (R02788, EC 6.3.2.13). Catalysed by UDP-N-acetylmuramoyl-L-alanyl-D-glutamate--2,6-diaminopimelate ligase: ALE3EI_0350.
  D-Alanine <=> D-Alanyl-D-alanine. ATP + 2 D-Alanine <=> ADP + Orthophosphate + D-Alanyl-D-alanine (R01150, EC 6.3.2.4). Catalysed by D-alanine-D-alanine ligase: ALE3EI_1627.
  trans,trans-Farnesyl diphosphate => di-trans,poly-cis-Undecaprenyl diphosphate. trans,trans-Farnesyl diphosphate + 8 Isopentenyl diphosphate <=> di-trans,poly-cis-Undecaprenyl diphosphate + 8 Diphosphate (R06447, EC 2.5.1.31). Catalysed by undecaprenyl diphosphate synthase: ALE3EI_1294.
  di-trans,poly-cis-Undecaprenyl diphosphate => di-trans,poly-cis-Undecaprenyl phosphate. di-trans,poly-cis-Undecaprenyl diphosphate + H2O <=> di-trans,poly-cis-Undecaprenyl phosphate + Orthophosphate (R05627, EC 3.6.1.27). Catalysed by undecaprenyl-diphosphatase: ALE3EI_0659; undecaprenyl-diphosphatase: ALE3EI_0162.

[Other genes on the map]
  ALE3EI_0351: Cell division protein FtsI [K03587; EC 3.4.16.4]
  ALE3EI_0962: monofunctional biosynthetic peptidoglycan transglycosylase [K03814; EC 2.4.99.28]

The pathway described above: Peptidoglycan biosynthesis - Constantimarinum furrinae
KEGG pathway alti00550
Class: Metabolism > Glycan biosynthesis and metabolism
